Isopentenyl diphosphate biosynthesis via mevalonate pathway in Botrytis galanthina

Class: Isoprenoid biosynthesis. Proteins placed by automatic annotation (unreviewed entries).

Sub-pathway: isopentenyl diphosphate from (R)-mevalonate
Step 1 of 3: mevalonate kinase (EC 2.7.1.36). Genes: BGAL_0015g00090 (A0A4V4HVY6)
  (R)-mevalonate + ATP = (R)-5-phosphomevalonate + ADP + H(+) [RHEA:17065]
Step 3 of 3: diphosphomevalonate decarboxylase (EC 4.1.1.33). Genes: BGAL_0190g00190 (A0A4S8R8F6)
  (R)-5-diphosphomevalonate + ATP = isopentenyl diphosphate + ADP + CO2 + phosphate [RHEA:23732]

Not placed at a step:
Other members. Genes: BGAL_0364g00050 (A0A4S8QRA0)
